FMN biosynthesis in Aristophania vespae

Class: Cofactor biosynthesis. Proteins placed by automatic annotation (unreviewed entries).

Sub-pathway: FMN from riboflavin (ATP route)
Step 1 of 1: riboflavin kinase (EC 2.7.1.26); FAD synthase (EC 2.7.7.2). Genes: GT348_00300 (A0A6P1NH14)
  riboflavin + ATP = FMN + ADP + H(+) [RHEA:14357]
  FMN + ATP + H(+) = FAD + diphosphate [RHEA:17237]
